EMBL GEMs Nodosilinea nodulosa PCC 7104: Tyrosine, Tryptophan, and Phenylalanine Metabolism
Organism: Nodosilinea nodulosa PCC 7104
17 reactions and 27 genes.
The model file names no subsystems; reactions are grouped by the subsystem or pathway that their identifiers have in BiGG, VMH, KEGG or MetaCyc, so a group may be only a fragment of its pathway.

- D-Erythrose 4-phosphate + H2O + Phosphoenolpyruvate -> 2-Dehydro-3-deoxy-D-arabino-heptonate 7-phosphate + Phosphate in the cytosol. 3-deoxy-D-arabino-heptulosonate 7-phosphate synthetase (EC 2.5.1.54), encoded by WP_017297959.1 or WP_017298103.1.
- 2-Dehydro-3-deoxy-D-arabino-heptonate 7-phosphate -> 3-Dehydroquinate + Phosphate in the cytosol. 3-dehydroquinate synthase (EC 4.2.3.4), encoded by WP_017297867.1.
- 3-Dehydroquinate -> 3-Dehydroshikimate + H2O in the cytosol. 3-dehydroquinate dehydratase, irreversible (EC 4.2.1.10), encoded by WP_040696632.1.
- 3-Dehydroshikimate + H+ + NADPH <-> NADP+ + Shikimate in the cytosol. Shikimate dehydrogenase (EC 1.1.1.282), encoded by WP_026072522.1.
- ATP + Shikimate -> ADP + H+ + Shikimate 5-phosphate in the cytosol. Shikimate kinase (EC 2.7.1.71), encoded by WP_017300513.1.
- Phosphoenolpyruvate + Shikimate 5-phosphate <-> 5-O-(1-Carboxyvinyl)-3-phosphoshikimate + Phosphate in the cytosol. 3-phosphoshikimate 1-carboxyvinyltransferase (EC 2.5.1.19), encoded by WP_017299695.1.
- 5-O-(1-Carboxyvinyl)-3-phosphoshikimate -> Chorismate + Phosphate in the cytosol. Chorismate synthase (EC 4.2.3.5), encoded by WP_017300465.1.
- Chorismate + L-Glutamine -> Anthranilate + L-Glutamate + H+ + Pyruvate in the cytosol. Anthranilate synthase (EC 4.1.3.27), encoded by WP_017296736.1 or (WP_017296736.1 and WP_017299022.1) or (WP_017296736.1 and WP_017300021.1).
- Anthranilate + 5-Phospho-alpha-D-ribose 1-diphosphate -> Diphosphate + N-(5-Phospho-D-ribosyl)anthranilate in the cytosol. Anthranilate phosphoribosyltransferase (EC 2.4.2.18), encoded by WP_017296736.1 or WP_017298115.1 or WP_017301378.1.
- N-(5-Phospho-D-ribosyl)anthranilate -> 1-(2-Carboxyphenylamino)-1-deoxy-D-ribulose 5-phosphate in the cytosol. Phosphoribosylanthranilate isomerase (irreversible) (EC 5.3.1.24), encoded by WP_017298578.1.
- 1-(2-Carboxyphenylamino)-1-deoxy-D-ribulose 5-phosphate + H+ -> C'-(3-Indolyl)-glycerol 3-phosphate + CO2 + H2O in the cytosol. Indole-3-glycerol-phosphate synthase (EC 4.1.1.48), encoded by WP_026072451.1.
- C'-(3-Indolyl)-glycerol 3-phosphate + L-Serine -> Glyceraldehyde 3-phosphate + H2O + L-Tryptophan in the cytosol. Tryptophan synthase (indoleglycerol phosphate) (EC 4.2.1.20), encoded by WP_017301917.1 and WP_026072913.1.
- 2-Oxoglutarate + L-Phenylalanine <-> L-Glutamate + Phenylpyruvate in the cytosol. Phenylalanine transaminase (EC 2.6.1.9), encoded by WP_017297892.1 or WP_017298598.1 or WP_017299418.1 or WP_017299698.1 or WP_017300336.1 or WP_017300970.1 or WP_017301235.1.
- 2-Oxoglutarate + L-Tyrosine <-> 3-(4-Hydroxyphenyl)pyruvate + L-Glutamate in the cytosol. Tyrosine transaminase (EC 2.6.1.1, 2.6.1.5, 2.6.1.57), encoded by WP_017298598.1 or WP_017299418.1 or WP_017299698.1 or WP_017300336.1 or WP_017300970.1 or WP_017301235.1.
- Chorismate -> Prephenate in the cytosol. Chorismate mutase (EC 5.4.99.5), encoded by WP_017298103.1 or WP_017300521.1.
- NAD+ + Prephenate -> 3-(4-Hydroxyphenyl)pyruvate + CO2 + NADH in the cytosol. Prephenate dehydrogenase (EC 1.3.1.12), encoded by WP_017299571.1.
- H+ + Prephenate -> CO2 + H2O + Phenylpyruvate in the cytosol. Prephenate dehydratase (EC 4.2.1.91), encoded by WP_017300628.1.